Organism: Rubripirellula obstinata. Proteins placed by automatic annotation (unreviewed entries).

Sub-pathway: GMP from XMP (L-Gln route)
Step 1 of 1: GMP synthase (glutamine-hydrolyzing) (EC 6.3.5.2). Genes: guaA (LF1_24280, A0A5B1CI31)
  XMP + L-glutamine + ATP + H2O = GMP + L-glutamate + AMP + diphosphate + 2 H(+) [RHEA:11680]

Pathway: GMP biosynthesis (purine metabolism) in Rubripirellula obstinata.
